# Vesicle trafficking > post-Golgi trafficking > coat protein recruiting > ARF-GTPase activation > class IV ARF-GAP protein

Organism: Olea europaea
Source: MapMan bin assignment (PLAZA 5.0)

Genes assigned to this bin (2):
- Oeu023032.1
- Oeu044219.1

Identifier: 22.3.2.3.4
Parent bin: Vesicle trafficking > post-Golgi trafficking > coat protein recruiting > ARF-GTPase activation
